Cationic antimicrobial peptide (CAMP) resistance - Aminirod propionatiphilus
KEGG pathway aprp01503
Organism: Aminirod propionatiphilus (Prokaryotes > Bacteria > Synergistota > Aminirod)
Derived from the reference map by orthology, which does not show that the pathway is active here.
Class: Human Diseases > Drug resistance: antimicrobial

Interactions and regulation (reference wiring, genes placed by orthology):
  Key: -> activation, -| inhibition, => induced expression, =| repressed expression, --- binding, -+- dissociation, ..> indirect effect, -/- lost interaction, ... state change.
  KIH16_00465 [cpxA] -> KIH16_00460 [cpxR]
  KIH16_00460 [cpxR] => KIH16_02630 [amiABC]/KIH16_04515 [amiABC]; KIH16_07935 [degP]
  KIH16_00760 [acrA] group (KIH16_00760 [acrA], KIH16_02705 [acrA], KIH16_04060 [acrA], KIH16_12625 [acrA]) --- KIH16_00755 [acrB] group (KIH16_00755 [acrB], KIH16_02710 [acrB], KIH16_04065 [acrB], KIH16_12600 [acrB], KIH16_12620 [acrB])
  the complex of KIH16_00760 [acrA] group + KIH16_00755 [acrB] group --- KIH16_00455 [tolC] group (KIH16_00455 [tolC], KIH16_02700 [tolC], KIH16_03950 [tolC], KIH16_04050 [tolC], KIH16_11065 [tolC], KIH16_12595 [tolC])
  lpxA -> KDO2-lipid A

Genes:
  KIH16_10365: glycosyltransferase [K10012; EC 2.4.2.53]
  KIH16_10380: 4-deoxy-4-formamido-L-arabinose-phosphoundecaprenol deformylase [K13014; EC 3.5.1.-]
  KIH16_00465: HAMP domain-containing protein [K07640; EC 2.7.13.3]
  KIH16_00460: response regulator transcription factor [K07662]
  KIH16_02630: N-acetylmuramoyl-L-alanine amidase [K01448; EC 3.5.1.28]
  KIH16_04515: N-acetylmuramoyl-L-alanine amidase [K01448; EC 3.5.1.28]
  KIH16_07935: trypsin-like peptidase domain-containing protein [K04771; EC 3.4.21.107]
  KIH16_00760: efflux RND transporter periplasmic adaptor subunit [K03585]
  KIH16_02705: efflux RND transporter periplasmic adaptor subunit [K03585]
  KIH16_04060: efflux RND transporter periplasmic adaptor subunit [K03585]
  KIH16_12625: efflux RND transporter periplasmic adaptor subunit [K03585]
  KIH16_00755: efflux RND transporter permease subunit [K18138]
  KIH16_02710: efflux RND transporter permease subunit [K18138]
  KIH16_04065: efflux RND transporter permease subunit [K18138]
  KIH16_12600: efflux RND transporter permease subunit [K18138]
  KIH16_12620: efflux RND transporter permease subunit [K18138]
  KIH16_00455: TolC family protein [K12340]
  KIH16_02700: TolC family protein [K12340]
  KIH16_03950: TolC family protein [K12340]
  KIH16_04050: TolC family protein [K12340]
  KIH16_11065: TolC family protein [K12340]
  KIH16_12595: TolC family protein [K12340]
  lpxA (KIH16_09515): (GenBank) acyl-ACP--UDP-N-acetylglucosamine O-acyltransferase [K00677; EC 2.3.1.129]
